LPS core biosynthesis in Phocaeicola vulgatus ATCC 8482

Class: Bacterial outer membrane biogenesis. Proteins placed by automatic annotation (unreviewed entries).

Member: lipid IVA 3-deoxy-D-manno-octulosonic acid transferase (EC 2.4.99.12). Genes: BVU_1476 (A6L0E9)
  lipid IVA (E. coli) + CMP-3-deoxy-beta-D-manno-octulosonate = alpha-Kdo-(2->6)-lipid IVA (E. coli) + CMP + H(+) [RHEA:28066]
